Adenosylcobalamin biosynthesis in [Clostridium] saccharolyticum WM1

Class: Cofactor biosynthesis. Proteins placed by automatic annotation (unreviewed entries).

Sub-pathway: cob(II)yrinate a,c-diamide from sirohydrochlorin (anaerobic route)
Step 6 of 10: cobalt-precorrin-5B (C(1))-methyltransferase (EC 2.1.1.195). Genes: cbiD (Closa_2418, D9R4B8)
  Co-precorrin-5B + S-adenosyl-L-methionine = Co-precorrin-6A + S-adenosyl-L-homocysteine [RHEA:26285]
Step 10 of 10: cobyrinate a,c-diamide synthase (glutamine-hydrolyzing) (EC 6.3.5.11). Genes: cbiA (Closa_2411, D9R4B3)
  cob(II)yrinate + 2 L-glutamine + 2 ATP + 2 H2O = cob(II)yrinate a,c diamide + 2 L-glutamate + 2 ADP + 2 phosphate + 2 H(+) [RHEA:26289]

Sub-pathway: adenosylcobalamin from cob(II)yrinate a,c-diamide
Step 2 of 7: corrinoid adenosyltransferase (EC 2.5.1.17). Genes: Closa_1492 (D9R9P0)
  2 cob(II)yrinate a,c diamide + reduced [electron-transfer flavoprotein] + 2 ATP = 2 adenosylcob(III)yrinate a,c-diamide + 2 triphosphate + oxidized [electron-transfer flavoprotein] + 3 H(+) [RHEA:11528]
  2 cob(II)alamin + reduced [electron-transfer flavoprotein] + 2 ATP = 2 adenosylcob(III)alamin + 2 triphosphate + oxidized [electron-transfer flavoprotein] + 3 H(+) [RHEA:28671]
Step 5 of 7: adenosylcobinamide-phosphate guanylyltransferase (EC 2.7.7.62); adenosylcobinamide kinase (EC 2.7.1.156). Genes: Closa_2383 (D9R485)
  adenosylcob(III)inamide phosphate + GTP + H(+) = adenosylcob(III)inamide-GDP + diphosphate [RHEA:22712]
  adenosylcob(III)inamide + GTP = adenosylcob(III)inamide phosphate + GDP + H(+) [RHEA:15765]
  adenosylcob(III)inamide + ATP = adenosylcob(III)inamide phosphate + ADP + H(+) [RHEA:15769]
Step 5 of 7: adenosylcobinamide-phosphate guanylyltransferase (EC 2.7.7.62); adenosylcobinamide kinase (EC 2.7.1.156). Genes: Closa_2409 (D9R4B1)
  adenosylcob(III)inamide phosphate + GTP + H(+) = adenosylcob(III)inamide-GDP + diphosphate [RHEA:22712]
  adenosylcob(III)inamide + ATP = adenosylcob(III)inamide phosphate + ADP + H(+) [RHEA:15769]
  adenosylcob(III)inamide + GTP = adenosylcob(III)inamide phosphate + GDP + H(+) [RHEA:15765]
Step 7 of 7: adenosylcobinamide-GDP ribazoletransferase (EC 2.7.8.26). Genes: cobS (Closa_2384, D9R486)
  alpha-ribazole 5'-phosphate + adenosylcob(III)inamide-GDP = adenosylcob(III)alamin 5'-phosphate + GMP + H(+) [RHEA:23560]
  alpha-ribazole + adenosylcob(III)inamide-GDP = adenosylcob(III)alamin + GMP + H(+) [RHEA:16049]

Not placed at a step:
Other members. Genes: cbiN (Closa_4124, D9R2K6), cbiM (Closa_4125, D9R2K7), Closa_2379 (D9R481), cobQ (Closa_2380, D9R482), cobD (Closa_2382, D9R484), Closa_2414 (D9R4B4), Closa_2416 (D9R4B6), Closa_2417 (D9R4B7)
